KBase model GCF_000300255.2: Terpenoid backbone biosynthesis
Organism: Candidatus Methanomethylophilus alvi Mx1201
10 reactions and 6 genes.
The model file names no subsystems; reactions are grouped by the subsystem or pathway that their identifiers have in BiGG, VMH, KEGG or MetaCyc, so a group may be only a fragment of its pathway.

1. CTP: 2-C-Methyl-D-erythritol 4-phosphate cytidylyltransferase, EC 2.7.7.60
   CTP + 2-C-methyl-D-erythritol4-phosphate <-> PPi + 4--cytidine5-diphospho-2-C-methyl-D-erythritol  (cytosol)
   Genes: MMALV_RS00395

2. (R)-Mevalonate:NADP+ oxidoreductase (CoA acylating), EC 1.1.1.34
   2 NADPH + 2 H+ + HMG-CoA -> 2 NADP + CoA + Mevalonic acid  (cytosol)

3. ATP:(R)-mevalonate 5-phosphotransferase, EC 2.7.1.36
   ATP + Mevalonic acid <-> ADP + H+ + 5-phosphomevalonate  (cytosol)
   Genes: mvk

4. ATP:(R)-5-phosphomevalonate phosphotransferase, EC 2.7.4.2
   ATP + H+ + 5-phosphomevalonate -> ADP + 5-diphosphomevalonate  (cytosol)

5. ATP:(R)-5-diphosphomevalonate carboxy-lyase (adding ATP; isopentenyl-diphosphate-forming), EC 4.1.1.33
   ATP + 5-diphosphomevalonate -> ADP + Phosphate + CO2 + Isopentenyldiphosphate  (cytosol)

6. trans,trans-Farnesyl-diphosphate:isopentenyl-diphosphate farnesyltranstransferase, EC 2.5.1.29
   Isopentenyldiphosphate + Farnesyldiphosphate -> PPi + H+ + Geranylgeranyl diphosphate  (cytosol)
   Genes: MMALV_RS01020

7. Isopentenyl-diphosphate delta3-delta2-isomerase, EC 5.3.3.2
   Isopentenyldiphosphate <-> DMAPP  (cytosol)
   Genes: fni

8. Dimethylallyl-diphosphate:isopentenyl-diphosphate, EC 2.5.1.1
   Isopentenyldiphosphate + DMAPP -> PPi + H+ + Geranyldiphosphate  (cytosol)
   Genes: MMALV_RS07065 and MMALV_RS01020

9. Geranyl-diphosphate:isopentenyl-diphosphate geranyltrans-transferase, EC 2.5.1.10
   Isopentenyldiphosphate + Geranyldiphosphate -> PPi + H+ + Farnesyldiphosphate  (cytosol)
   Genes: MMALV_RS07065 and MMALV_RS01020

10. Undecaprenyl diphosphate synthase, EC 2.5.1.31
   8 Isopentenyldiphosphate + Farnesyldiphosphate <-> 8 PPi + 8 H+ + Bactoprenyl diphosphate  (cytosol)
   Genes: uppS

Genes: MMALV_RS01020, fni, mvk, MMALV_RS00395, MMALV_RS07065, uppS